Organism: Nitrobacter hamburgensis X14, genome GCF_000013885.1 (Alphaproteobacteria); 10 of 12 orthologous groups of one pathway present.

- ArgJ, Glutamate N-acetyltransferase (ornithine transacetylase) (COG1364; EC 2.3.1.1;EC 2.3.1.35): NHAM_RS02500 (WP_041358637.1, 413 aa)
- ArgB, N-acetylglutamate kinase (COG0548; EC 2.7.2.8): NHAM_RS18980 (WP_011512065.1, 298 aa)
- ArgC, N-acetyl-gamma-glutamylphosphate reductase (COG0002; EC 1.2.1.38): NHAM_RS11790 (WP_011510782.1, 332 aa)
- ArgD, Acetylornithine aminotransferase (COG4992; EC 2.6.1.11;EC 2.6.1.17): NHAM_RS03330 (WP_011509234.1, 403 aa), NHAM_RS13715 (WP_011511121.1, 463 aa), NHAM_RS15960 (WP_011511507.1, 405 aa)
- ArgE, Acetylornithine deacetylase (COG0624; EC 3.5.1.16): NHAM_RS13460 (WP_011511076.1, 468 aa), NHAM_RS18965 (WP_041358374.1, 389 aa)
- CarA, Carbamoylphosphate synthase small subunit (COG0505; EC 6.3.5.5): NHAM_RS14720 (WP_011511303.1, 396 aa)
- CarB, Carbamoylphosphate synthase large subunit (COG0458; EC 6.3.5.5): NHAM_RS14760 (WP_011511307.1, 1154 aa)
- ArgF, Ornithine carbamoyltransferase (COG0078; EC 2.1.3.3): NHAM_RS03335 (WP_011509235.1, 308 aa)
- ArgG, Argininosuccinate synthase (COG0137; EC 6.3.4.5): NHAM_RS18585 (WP_011511992.1, 409 aa)
- ArgH, Argininosuccinate lyase (COG0165; EC 4.3.2.1): NHAM_RS17845 (WP_011511848.1, 465 aa)
Not found in this genome: ArgA (COG1246), ArgD (COG0160)

Pathway or system: Arginine biosynthesis.
